Organism: Dioscorea rotundata
Source: DrotundataCyc enzyme list, placed on PMN pathways by enzyme name (computationally predicted pathway/genome database)

Reaction steps:
1. 2-naphthol + UDP-α-D-glucose => 2-naphthol glucoside + UDP + H+ (EC 2.4.1.35)
   no enzyme is linked to this step in the database
2. 2-naphthol glucoside + malonyl-CoA => 2-naphthol 6'-O-malonylglucoside + coenzyme A (EC 2.3.1)
   enzyme: 2-naphthol glucoside glucoside 6'-O malonyltransferase, encoded by DRNTG_02126, DRNTG_02127
3. 1-naphthol + UDP-α-D-glucose => 1-naphthol glucoside + UDP + H+ (EC 2.4.1.35)
   no enzyme is linked to this step in the database
4. 1-naphthol glucoside + malonyl-CoA => 1-naphthol 6'-O-malonylglucoside + coenzyme A (EC 2.3.1)
   enzyme: 1-naphthol glucoside glucoside 6'-O malonyltransferase, encoded by DRNTG_02126, DRNTG_02127
5. 4-methylumbelliferyl glucoside + malonyl-CoA => 4-methylumbelliferone 6'-O-malonylglucoside + coenzyme A (EC 2.3.1)
   enzyme: 4-methylumbelliferyl glucoside 6'-O malonyltransferase, encoded by DRNTG_02126, DRNTG_02127

Genes (2): DRNTG_02126, DRNTG_02127

This is the pathway phenolic malonylglucosides biosynthesis

Identifier: PWY-6930
Pathway class: Aromatic Compound Biosynthesis; Metabolic Clusters
Evidence in the reference record: experimental
References: PMID 15860007, 20626660

Summary (from the reference record of this pathway):
General Background Plants must confront many different dangerous xenobiotic compounds in their environments. Often, plant enzymes modify these compounds to change their reactivity and/or subcellular localization in order to render them less toxic [PMID 20626660]. Glycosylation, glutathione conjugation, sulfonylation, and other modifications have been observed in many plant species and their role in detoxification has been compared to xenobiotic modifications that take place in the liver [PMID 7894495]. Sometimes, multiple modifications may be introduced sequentially, such as the glycosylation followed by malonylation depicted in this pathway [PMID 6303788, 1832837, 20626660, 11598135]. About This Pathway Naphthols are phenolic xenobiotic compounds that may be encountered in the soil by plants. Studies on tobacco cultured cells indicate that naphthols are harmful. Not surprisingly, tobacco, as well as several other plant species, including Arabidopsis thaliana, Medicago truncatula, and Oryza sativa (rice) modify naphthols forming compounds such as 2-naphthol 6'-O-malonylglucoside [PMID 15860007, 20626660]. In this pathway, glucosyl moieties are first introduced by glucosyltransferases. When plants are grown in liquid media, glucosylated naphthols are excreted into the solution by some plant species, including Arabidopsis and tobacco [PMID 20626660]. However, malonyltransferases, such as two enzymes identified in Arabidopsis (PMaT1 and PMaT2) and one in tobacco can further modify the glucosylated naphthols to produce malonylated glucosides. In contrast to the glucosides, these doubly modified compounds appear to be retained within plants, presumably within the vacuole [PMID 20626660]. The compounds present in this pathway represent a subset of the products that can be formed by PMaT1 and PMaT2 in vitro. Further work will be required to understand the biologically relevant substrates of these enzymes and to gain a better understanding of how both glycosylation and subsequent malonylation of compounds contribute to plant defense against both xenobiotics and endogenously produced harmful compounds [PMID 20626660].
